# Carotenoid biosynthesis - Bradyrhizobium icense
KEGG pathway bic00906
Organism: Bradyrhizobium icense (Prokaryotes > Bacteria > Alphaproteobacteria > Bradyrhizobium)
Projected from a reference pathway through KEGG orthologs, so not all of it need apply to this organism.
Class: Metabolism > Metabolism of terpenoids and polyketides

[Reactions]
Geranylgeranyl diphosphate => Prephytoene diphosphate. 2 Geranylgeranyl diphosphate <=> Diphosphate + Prephytoene diphosphate (R02065, EC 2.5.1.32). Catalysed by 15-cis-phytoene synthase: LMTR13_19490.
Prephytoene diphosphate => 15-cis-Phytoene. Prephytoene diphosphate <=> Diphosphate + 15-cis-Phytoene (R04218, EC 2.5.1.32). Catalysed by 15-cis-phytoene synthase: LMTR13_19490.
Prephytoene diphosphate => 15-cis-Phytoene. Prephytoene diphosphate <=> all-trans-Phytoene + Diphosphate (R07270, EC 2.5.1.32). Catalysed by 15-cis-phytoene synthase: LMTR13_19490.
